# Lysine biosynthesis - Amylibacter sp. IMCC11727
KEGG pathway amyl00300
Organism: Amylibacter sp. IMCC11727 (Prokaryotes > Bacteria > Alphaproteobacteria > Amylibacter)
The steps and any description are KEGG's general ones. This genome's genes are matched to them by orthology.
Only part of this genome's gene assignments is listed here.
Class: Metabolism > Amino acid metabolism

## Lysine biosynthesis, succinyl-DAP pathway, aspartate => lysine (module M00016, complete in this genome)
(1) L-Aspartate => 4-Phospho-L-aspartate. Reaction R00480.
(2) 4-Phospho-L-aspartate => L-Aspartate 4-semialdehyde. Reaction R02291.
(3) L-Aspartate 4-semialdehyde => (2S,4S)-4-Hydroxy-2,3,4,5-tetrahydrodipicolinate. Reaction R10147.
(4) (2S,4S)-4-Hydroxy-2,3,4,5-tetrahydrodipicolinate => 2,3,4,5-Tetrahydrodipicolinate. 2,3,4,5-Tetrahydrodipicolinate + NAD+ + H2O <=> (2S,4S)-4-Hydroxy-2,3,4,5-tetrahydrodipicolinate + NADH + H+ (R04198, EC 1.17.1.8). Catalysed by 4-hydroxy-tetrahydrodipicolinate reductase: dapB (QBD29_04035). Alternatively: 2,3,4,5-Tetrahydrodipicolinate + NADP+ + H2O <=> (2S,4S)-4-Hydroxy-2,3,4,5-tetrahydrodipicolinate + NADPH + H+ (R04199, EC 1.17.1.8). Catalysed by 4-hydroxy-tetrahydrodipicolinate reductase: dapB.
(5) 2,3,4,5-Tetrahydrodipicolinate => N-Succinyl-2-L-amino-6-oxoheptanedioate. Succinyl-CoA + 2,3,4,5-Tetrahydrodipicolinate + H2O <=> CoA + N-Succinyl-2-L-amino-6-oxoheptanedioate (R04365, EC 2.3.1.117). Catalysed by 2,3,4,5-tetrahydropyridine-2,6-dicarboxylate N-succinyltransferase: dapD (QBD29_00480).
(6) N-Succinyl-2-L-amino-6-oxoheptanedioate <=> N-Succinyl-LL-2,6-diaminoheptanedioate. Reaction R04475.
(7) N-Succinyl-LL-2,6-diaminoheptanedioate => LL-2,6-Diaminoheptanedioate. Reaction R02734.
(8) LL-2,6-Diaminoheptanedioate <=> meso-2,6-Diaminoheptanedioate (R02735, EC 5.1.1.7). Catalysed by diaminopimelate epimerase: dapF (QBD29_16720).
(9) meso-2,6-Diaminoheptanedioate => L-Lysine. meso-2,6-Diaminoheptanedioate <=> L-Lysine + CO2 (R00451, EC 4.1.1.20). Catalysed by diaminopimelate decarboxylase: lysA (QBD29_16210).

## Further reactions
  N6-(L-1,3-Dicarboxypropyl)-L-lysine <=> L-Lysine. N6-(L-1,3-Dicarboxypropyl)-L-lysine + NAD+ + H2O <=> L-Lysine + 2-Oxoglutarate + NADH + H+ (R00715, EC 1.5.1.7). Catalysed by saccharopine dehydrogenase (NAD+, L-lysine forming): QBD29_07465.
  meso-2,6-Diaminoheptanedioate => UDP-N-acetylmuramoyl-L-alanyl-gamma-D-glutamyl-meso-2,6-diaminopimelate. ATP + UDP-N-acetylmuramoyl-L-alanyl-D-glutamate + meso-2,6-Diaminoheptanedioate <=> ADP + Orthophosphate + UDP-N-acetylmuramoyl-L-alanyl-gamma-D-glutamyl-meso-2,6-diaminopimelate (R02788, EC 6.3.2.13). Catalysed by UDP-N-acetylmuramoyl-L-alanyl-D-glutamate--2,6-diaminopimelate ligase: QBD29_06130.
  UDP-N-acetylmuramoyl-L-alanyl-gamma-D-glutamyl-meso-2,6-diaminopimelate => UDP-N-acetylmuramoyl-L-alanyl-D-glutamyl-6-carboxy-L-lysyl-D-alanyl-D-alanine. ATP + UDP-N-acetylmuramoyl-L-alanyl-gamma-D-glutamyl-meso-2,6-diaminopimelate + D-Alanyl-D-alanine <=> ADP + Orthophosphate + UDP-N-acetylmuramoyl-L-alanyl-D-glutamyl-6-carboxy-L-lysyl-D-alanyl-D-alanine (R04617, EC 6.3.2.10). Catalysed by UDP-N-acetylmuramoyl-tripeptide--D-alanyl-D-alanine ligase: murF (QBD29_06135).

## Modules complete in this genome
  Lysine biosynthesis, succinyl-DAP pathway, aspartate => lysine (M00016)
